Selenocysteinyl-tRNA(Sec) biosynthesis in Lineolata rhizophorae

Class: Aminoacyl-tRNA biosynthesis. Proteins placed by automatic annotation (unreviewed entries).

Other members. Genes: BDY21DRAFT_359633 (A0A6A6NKT2)
